GMP biosynthesis via salvage pathway in Celeribacter halophilus

Class: Purine metabolism. Proteins placed by automatic annotation (unreviewed entries).

Sub-pathway: GMP from guanine
Step 1 of 1: hypoxanthine phosphoribosyltransferase (EC 2.4.2.8); xanthine phosphoribosyltransferase (EC 2.4.2.22). Genes: gpt (SAMN04488138_11812, A0A1I3VVH2)
  IMP + diphosphate = hypoxanthine + 5-phospho-alpha-D-ribose 1-diphosphate [RHEA:17973]
  GMP + diphosphate = guanine + 5-phospho-alpha-D-ribose 1-diphosphate [RHEA:25424]
  XMP + diphosphate = xanthine + 5-phospho-alpha-D-ribose 1-diphosphate [RHEA:10800]
